Clusters of the STRING functional association network
Organism: Phoenix dactylifera

Amino acid permease, and Amino acid transport across the plasma membrane: LOC103699464, LOC103701403, LOC103703117, LOC103703877, LOC103708306, LOC103709238, LOC103710808, LOC103711903, LOC103713582, LOC103714259, LOC103714515, LOC103716351, LOC103719915, LOC103720695, LOC103714548, LOC103695935, LOC103715964
Mixed, incl. C-terminus of AA_permease, and Polyamine transmembrane transport: LOC103701403, LOC103703117, LOC103703877, LOC103708306, LOC103709238, LOC103710808, LOC103714515, LOC103716351, LOC103719915, LOC103720695, LOC103695935, LOC103715964
Polyamine transmembrane transport, and Amino acid homeostasis: LOC103703117, LOC103708306, LOC103714515, LOC103720695, LOC103695935
Staphylococcal nuclease homologues, and PRC1 complex: LOC103702076, LOC103704497, LOC103706870, LOC103714384, LOC103717658
Mixed, incl. Pirin, and Proximal/distal pattern formation: LOC103699989, LOC103702116, LOC103703354, LOC103705487, LOC103707921, LOC103708710, LOC103709423, LOC103717914, LOC103719048, LOC103721971, LOC103722761, LOC103712113, LOC113462864, LOC103709185
Mixed, incl. Pirin, and Response to monoamine: LOC103699989, LOC103708710, LOC103717914, LOC103719048, LOC103722761, LOC103712113
Mixed, incl. PLAC8 family, and Response to UV-B: LOC103696729, LOC103702558, LOC103708256, LOC103708441, LOC103720825, LOC103706094
DNA binding domain: LOC103695588, LOC103696206, LOC103696886, LOC103697011, LOC103697017, LOC103697157, LOC103697177, LOC103697729, LOC103698763, LOC103700856, LOC103701007, LOC103701508, LOC103702139, LOC103702138, LOC103702224, LOC103702950, LOC103704194, LOC103704577, LOC103704540, LOC103706248, LOC103706249, LOC103707065, LOC103707350, LOC103707788, LOC103708157, LOC103708913, LOC103708889, LOC103708974, LOC103709034, LOC103710422, LOC103710421, LOC103710798, LOC103711306, LOC103712162, LOC103712724, LOC103714091, LOC103714242, LOC103714393, LOC103716221, LOC103713754, LOC103716572, LOC103716480, LOC103720653, LOC103720801, LOC103720799, LOC103723223, LOC103723227, LOC103702223, LOC103714735, LOC103722881, LOC103720433, LOC103719608, LOC113463770
DNA binding domain: LOC103696206, LOC103696886, LOC103697177, LOC103701508, LOC103702139, LOC103702138, LOC103702224, LOC103706248, LOC103706249, LOC103707788, LOC103708157, LOC103708913, LOC103709034, LOC103710422, LOC103710421, LOC103710798, LOC103714091, LOC103714242, LOC103716221, LOC103720653, LOC103720801, LOC103720799, LOC103702223, LOC103722881, LOC103720433, LOC113463770
DNA binding domain: LOC103696206, LOC103696886, LOC103697177, LOC103701508, LOC103702139, LOC103702138, LOC103702224, LOC103706249, LOC103708913, LOC103709034, LOC103710422, LOC103710421, LOC103714242, LOC103716221, LOC103720653, LOC103720799, LOC103702223, LOC103722881, LOC103720433
Mixed, incl. Response to chitin, and Regulation of leaf senescence: LOC103701508, LOC103702139, LOC103702224, LOC103706249, LOC103708913, LOC103709034, LOC103710422, LOC103710421, LOC103714242, LOC103716221, LOC103702223, LOC103722881, LOC103720433
Mixed, incl. Response to chitin, and Defense response to nematode: LOC103702139, LOC103702224, LOC103710422, LOC103710421, LOC103714242, LOC103716221, LOC103702223, LOC103722881
Regulation of leaf senescence, and Negative regulation of gibberellic acid mediated signaling pathway: LOC103701508, LOC103706249, LOC103708913, LOC103709034, LOC103720433
DNA binding domain: LOC103696206, LOC103696886, LOC103702138, LOC103720653, LOC103720799
Signal peptidase, peptidase S26 , and Positive regulation of TOR signaling: LOC103708339, LOC103709189, LOC103710964, LOC103723906, LOC103721664
Mixed, incl. Rare lipoprotein A (RlpA)-like double-psi beta-barrel, and Plant zinc cluster domain: LOC103695588, LOC103697011, LOC103697017, LOC103697157, LOC103697729, LOC103698763, LOC103700856, LOC103701007, LOC103704577, LOC103704540, LOC103707065, LOC103707350, LOC103708889, LOC103708974, LOC103711306, LOC103712162, LOC103714393, LOC103713754, LOC103716572, LOC103716480, LOC103723227, LOC103714735, LOC103719608
Mixed, incl. Plant zinc cluster domain, and Rare lipoprotein A (RlpA)-like double-psi beta-barrel: LOC103695588, LOC103697011, LOC103697157, LOC103697729, LOC103698763, LOC103700856, LOC103701007, LOC103704577, LOC103704540, LOC103707065, LOC103707350, LOC103708889, LOC103711306, LOC103712162, LOC103713754, LOC103716480, LOC103714735, LOC103719608
Mixed, incl. Plant zinc cluster domain, and Rare lipoprotein A (RlpA)-like double-psi beta-barrel: LOC103695588, LOC103697011, LOC103697729, LOC103700856, LOC103701007, LOC103704577, LOC103704540, LOC103707065, LOC103707350, LOC103711306, LOC103716480
DNA binding domain, and Rare lipoprotein A (RlpA)-like double-psi beta-barrel: LOC103700856, LOC103701007, LOC103704577, LOC103707350, LOC103711306
Domain in transcription factors and synapse-associated proteins, and DNA binding domain: LOC103697265, LOC103698690, LOC103706557, LOC103710430, LOC103714938, LOC103717201, LOC103721301, LOC103721580, LOC103724346, LOC103715885
Domain in transcription factors and synapse-associated proteins, and Response to amino acid: LOC103706557, LOC103714938, LOC103721301, LOC103721580, LOC103715885
Mixed, incl. Gelsolin homology domain, and Plant zinc cluster domain: LOC103696083, LOC103705233, LOC103707259, LOC103707403, LOC103709950, LOC103718774, LOC103722886, LOC103715016
VQ motif, and DNA binding domain: LOC103698894, LOC103703155, LOC103704404, LOC103717512, LOC103721507, LOC108511557
Viral genome replication, and Hydrogen peroxide biosynthetic process: LOC103703561, LOC103706391, LOC103707934, LOC103710854, LOC103716016, LOC103717139, LOC103717491, LOC103723328, LOC103723833, LOC103724238, LOC103711141, LOC103723196, LOC113461100
Viral genome replication, and Domain in transcription factors and synapse-associated proteins: LOC103707934, LOC103710854, LOC103716016, LOC103717491, LOC113461100
EMC complex: LOC103697379, LOC103702320, LOC103706478, LOC103710693, LOC103711474, LOC103712217, LOC103714843, LOC103715156, LOC103716539, LOC103717075, LOC103721593, LOC103707254
Viral genome replication: LOC103703561, LOC103706391, LOC103717139, LOC103723328, LOC103724238, LOC103723196
Phospholipase A1 activity, and DNA binding domain: LOC103695646, LOC103716957, LOC103720275, LOC103721211, LOC103723141
Mostly uncharacterized, incl. Adventitious root development, and B-Box-type zinc finger: LOC103696925, LOC103698509, LOC103702290, LOC103703273, LOC103704280, LOC103704887, LOC103707016, LOC103708977, LOC103711983, LOC103712276, LOC103714051, LOC103714696, LOC103716004, LOC103715879, LOC103716788, LOC103717055, LOC103717632, LOC103717704, LOC103718944, LOC103719070, LOC103719634, LOC103721343, LOC103721285, LOC103722335, LOC103723621, LOC103723889, LOC103723984, LOC103723735, LOC103697310, LOC103703547, LOC103711617, LOC103712369, LOC103716562, LOC103720519, LOC103719368, LOC103721327, LOC103701044, LOC103705538, LOC103701817, LOC103704981, LOC103705527, LOC103707739, LOC103713374
Mostly uncharacterized, incl. Adventitious root development, and Integument development: LOC103698509, LOC103702290, LOC103704280, LOC103707016, LOC103708977, LOC103712276, LOC103714051, LOC103717055, LOC103717632, LOC103717704, LOC103719070, LOC103721285, LOC103722335, LOC103723621, LOC103723889, LOC103723735, LOC103697310, LOC103703547, LOC103712369, LOC103716562, LOC103721327, LOC103701044, LOC103705538, LOC103707739
Protein insertion into ER membrane by stop-transfer membrane-anchor sequence: LOC103702320, LOC103714843, LOC103715156, LOC103716539, LOC103707254
Mixed, incl. Adventitious root development, and Integument development: LOC103704280, LOC103707016, LOC103708977, LOC103712276, LOC103717704, LOC103719070, LOC103721285, LOC103723889, LOC103712369, LOC103721327, LOC103701044, LOC103705538
Mixed, incl. Adventitious root development, and Integument development: LOC103704280, LOC103707016, LOC103712276, LOC103721285, LOC103723889, LOC103721327, LOC103705538
Mixed, incl. IPT/TIG domain, and Lysin motif: LOC103708977, LOC103717704, LOC103719070, LOC103712369, LOC103701044
Mixed, incl. SBP domain, and Bromodomain: LOC103702290, LOC103714051, LOC103717632, LOC103722335, LOC103716562
Mixed, incl. B-Box-type zinc finger, and Uncharacterized protein family, UPF0114: LOC103696925, LOC103703273, LOC103704887, LOC103711983, LOC103714696, LOC103716004, LOC103715879, LOC103716788, LOC103718944, LOC103719634, LOC103721343, LOC103723984, LOC103711617, LOC103720519, LOC103719368, LOC103701817, LOC103704981, LOC103705527, LOC103713374
Mixed, incl. B-Box-type zinc finger, and Uncharacterized protein family, UPF0114: LOC103696925, LOC103703273, LOC103704887, LOC103711983, LOC103714696, LOC103715879, LOC103716788, LOC103718944, LOC103719634, LOC103721343, LOC103711617, LOC103719368, LOC103701817, LOC103713374
Mixed, incl. Epidermal cell fate specification, and B-Box-type zinc finger: LOC103711983, LOC103715879, LOC103718944, LOC103719634, LOC103721343, LOC103719368, LOC103701817
Mixed, incl. Fusaric acid resistance protein family, and RWP-RK domain: LOC103716004, LOC103723984, LOC103720519, LOC103704981, LOC103705527
Mixed, incl. Multicellular organismal movement, and P-body assembly: LOC103695506, LOC103695861, LOC103695902, LOC103706500, LOC103707734, LOC103708338, LOC103709822, LOC103710076, LOC103711499, LOC103714236, LOC103718427, LOC103720805, LOC103722291, LOC103723928, LOC103724141, LOC103703259, LOC103713769, LOC103710486, LOC103717233
